Pathway: DNA replication - Malassezia globosa
KEGG pathway mgl03030
Organism: Malassezia globosa (Eukaryotes > Fungi > Basidiomycetes > Malasseziomycetes)
The steps and any description are KEGG's general ones. This genome's genes are matched to them by orthology.
Class: Genetic Information Processing > Replication and repair

A complex network of interacting proteins and enzymes is required for DNA replication. Generally, DNA replication follows a multistep enzymatic pathway. At the DNA replication fork, a DNA helicase (DnaB or MCM complex) precedes the DNA synthetic machinery and unwinds the duplex parental DNA in cooperation with the SSB or RPA. On the leading strand, replication occurs continuously in a 5 to 3 direction, whereas on the lagging strand, DNA replication occurs discontinuously by synthesis and joining of short Okazaki fragments. In prokaryotes, the leading strand replication apparatus consists of a DNA polymerase (pol III core), a sliding clamp (beta), and a clamp loader (gamma delta complex). The DNA primase (DnaG) is needed to form RNA primers. Normally, during replication of the lagging-strand DNA template, an RNA primer is removed either by an RNase H or by the 5 to 3 exonuclease activity of DNA pol I, and the DNA ligase joins the Okazaki fragments. In eukaryotes, three DNA polymerases (alpha, delta, and epsilon) have been identified. DNA primase forms a permanent complex with DNA polymerase alpha. PCNA and RFC function as a clamp and a clamp loader. FEN 1 and RNase H1 remove the RNA from the Okazaki fragments and DNA ligase I joins the DNA.

## Genes
MGL_1676: hypothetical protein [K03469; EC 3.1.26.4]
MGL_2931: hypothetical protein [K07466]
MGL_0150: hypothetical protein [K04802]
MGL_1256: hypothetical protein [K10742; EC 5.6.2.3, 3.1.-.-]
MGL_1506: hypothetical protein [K10747; EC 6.5.1.1, 6.5.1.6, 6.5.1.7]
MGL_4173: hypothetical protein [K02320; EC 2.7.7.7]
MGL_2934: hypothetical protein [K02684; EC 2.7.7.102]
MGL_0137: hypothetical protein [K02685]
MGL_4003: hypothetical protein [K02327; EC 2.7.7.7]
MGL_0418: hypothetical protein [K02328]
MGL_0419: hypothetical protein [K02328]
MGL_1481: hypothetical protein [K03505]
MGL_0515: hypothetical protein [K02324; EC 2.7.7.7]
MGL_1726: hypothetical protein [K02325; EC 2.7.7.7]
MGL_1620: hypothetical protein [K03506; EC 2.7.7.7]
MGL_0500: hypothetical protein [K02540; EC 5.6.2.3]
MGL_0327: hypothetical protein [K02541; EC 5.6.2.3]
MGL_2638: hypothetical protein [K02212; EC 5.6.2.3]
MGL_2135: hypothetical protein [K02209; EC 5.6.2.3]
MGL_2123: hypothetical protein [K02542; EC 5.6.2.3]
MGL_4129: hypothetical protein [K02210; EC 5.6.2.3]
MGL_2158: hypothetical protein [K10739]
MGL_2535: hypothetical protein [K10754]
